Streptomycin biosynthesis - Pseudanabaena sp. ABRG5-3
KEGG pathway pser00521
Organism: Pseudanabaena sp. ABRG5-3 (Prokaryotes > Bacteria > Cyanobacteriota > Pseudanabaena)
The steps and any description are KEGG's general ones. This genome's genes are matched to them by orthology.
Class: Metabolism > Biosynthesis of other secondary metabolites

## dTDP-L-Rha biosynthesis, Glc-1P => dTDP-L-Rha (module M00793, complete in this genome)
1. D-Glucose 1-phosphate => dTDP-glucose. dTTP + D-Glucose 1-phosphate <=> Diphosphate + dTDP-glucose (R02328, EC 2.7.7.24). Catalysed by glucose-1-phosphate thymidylyltransferase: ABRG53_2063.
2. dTDP-glucose => dTDP-4-oxo-6-deoxy-D-glucose. dTDP-glucose <=> dTDP-4-oxo-6-deoxy-D-glucose + H2O (R06513, EC 4.2.1.46). Catalysed by dTDP-glucose 4,6-dehydratase: ABRG53_2061.
3. dTDP-4-oxo-6-deoxy-D-glucose <=> dTDP-4-dehydro-beta-L-rhamnose (R06514, EC 5.1.3.13). Catalysed by dTDP-4-dehydrorhamnose 3,5-epimerase: ABRG53_2027, ABRG53_2060.
4. dTDP-4-dehydro-beta-L-rhamnose => dTDP-L-rhamnose. dTDP-L-rhamnose + NADP+ <=> dTDP-4-dehydro-beta-L-rhamnose + NADPH + H+ (R02777, EC 1.1.1.133). Catalysed by dTDP-4-dehydrorhamnose reductase: ABRG53_2062.

## Further reactions
D-Glucose 1-phosphate <=> D-Glucose 6-phosphate (R08639, EC 5.4.2.2). Catalysed by phosphoglucomutase: pgm (ABRG53_1006).
1D-myo-Inositol 3-phosphate => myo-Inositol. 1D-myo-Inositol 3-phosphate + H2O <=> myo-Inositol + Orthophosphate (R01187, EC 3.1.3.25). Catalysed by myo-inositol-1(or 4)-monophosphatase: ABRG53_2563, ABRG53_3697.
D-Glucose => D-Glucose 6-phosphate. ATP + D-Glucose <=> ADP + D-Glucose 6-phosphate (R00299, EC 2.7.1.2). Catalysed by glucokinase: glk (ABRG53_1407).

## Modules complete in this genome
dTDP-L-Rha biosynthesis, Glc-1P => dTDP-L-Rha (M00793)
